Organism: Cellulomonas shaoxiangyii. Proteins placed by automatic annotation (unreviewed entries).

Sub-pathway: IMP from hypoxanthine
Step 1 of 1: hypoxanthine phosphoribosyltransferase (EC 2.4.2.8). Genes: hpt (E5225_14720, A0A4P7SNU1)
  GMP + diphosphate = guanine + 5-phospho-alpha-D-ribose 1-diphosphate [RHEA:25424]
  IMP + diphosphate = hypoxanthine + 5-phospho-alpha-D-ribose 1-diphosphate [RHEA:17973]

Pathway: IMP biosynthesis via salvage pathway (purine metabolism) in Cellulomonas shaoxiangyii.
